L-methionine biosynthesis via de novo pathway in Photorhabdus asymbiotica subsp. asymbiotica ATCC 43949

Class: Amino-acid biosynthesis. Proteins placed by automatic annotation (unreviewed entries).

Sub-pathway: L-homoserine from L-aspartate
Step 1 of 3: aspartate kinase (EC 2.7.2.4). Genes: lysC (PAU_03933, C7BNG6)
  L-aspartate + ATP = 4-phospho-L-aspartate + ADP [RHEA:23776]
Step 1 of 3: aspartate kinase (EC 2.7.2.4); homoserine dehydrogenase (EC 1.1.1.3). Genes: metL (PAU_04243, B6VLT1), thrA (PAU_00533, C7BJV9)
  L-aspartate + ATP = 4-phospho-L-aspartate + ADP [RHEA:23776]
  L-homoserine + NAD(+) = L-aspartate 4-semialdehyde + NADH + H(+) [RHEA:15757]
  L-homoserine + NADP(+) = L-aspartate 4-semialdehyde + NADPH + H(+) [RHEA:15761]
Step 2 of 3: aspartate-semialdehyde dehydrogenase (EC 1.2.1.11). Genes: asd (PAU_00005, C7BTW3)
  L-aspartate 4-semialdehyde + phosphate + NADP(+) = 4-phospho-L-aspartate + NADPH + H(+) [RHEA:24284]

Sub-pathway: L-methionine from L-homocysteine (MetE route)
Step 1 of 1: 5-methyltetrahydropteroyltriglutamate--homocysteine S-methyltransferase (EC 2.1.1.14). Genes: metE (PAU_03891, C7BNC4)
  5-methyltetrahydropteroyltri-L-glutamate + L-homocysteine = tetrahydropteroyltri-L-glutamate + L-methionine [RHEA:21196]

Sub-pathway: O-succinyl-L-homoserine from L-homoserine
Step 1 of 1: homoserine O-succinyltransferase (EC 2.3.1.46). Genes: metA (PAU_00409, C7BIZ8)
  L-homoserine + succinyl-CoA = O-succinyl-L-homoserine + CoA [RHEA:22008]
